PpGpp biosynthesis in Vibrio eleionomae

Class: Purine metabolism. Proteins placed by automatic annotation (unreviewed entries).

Sub-pathway: ppGpp from GDP
Step 1 of 1: guanosine-3',5'-bis(diphosphate) 3'-diphosphatase (EC 3.1.7.2). Genes: spoT (F9817_03295, A0A7X4RTG5)
  guanosine 3',5'-bis(diphosphate) + H2O = GDP + diphosphate + H(+) [RHEA:14253]

Sub-pathway: ppGpp from GTP
Step 2 of 2: guanosine-5'-triphosphate,3'-diphosphate diphosphatase (EC 3.6.1.40). Genes: gppA (F9817_13505, A0A7X4RVE8)
  guanosine 3'-diphosphate 5'-triphosphate + H2O = guanosine 3',5'-bis(diphosphate) + phosphate + H(+) [RHEA:13073]
